Organism: Triticum turgidum
Source: MapMan bin assignment (PLAZA 5.0)

Genes assigned to this bin (2):
- TRITD4Av1G059480
- TRITD4Bv1G113230

MapMan bin: Nucleotide metabolism > purines > ribonucleotide (RN) anabolism > adenylosuccinate lyase
Identifier: 6.1.1.8
Parent bin: Nucleotide metabolism > purines > ribonucleotide (RN) anabolism
